Pyrimidine salvage in Desulfomicrobium baculatum DSM 4028

Genome GCF_000023225.1 (Thermodesulfobacteriota); 6 of 11 orthologous groups present.

- Cdd, Cytidine deaminase (COG0295; EC 3.5.4.5): DBAC_RS09210 (WP_015774020.1, 144 aa)
- SsnA, Cytosine deaminase (COG0402; EC 3.5.4.1): DBAC_RS00210 (WP_012805257.1, 426 aa), DBAC_RS01300 (WP_012805464.1, 368 aa), DBAC_RS14700 (WP_015775100.1, 422 aa)
- Upp, Uracil phosphoribosyltransferase (COG0035; EC 2.4.2.9): DBAC_RS12465 (WP_015774658.1, 208 aa)
- PyrR, Uracil phosphoribosyltransferase (COG2065; EC 2.4.2.9): DBAC_RS03320 (WP_015772869.1, 176 aa)
- NrdA, Ribonucleotide reductase alpha subunit (COG0209; EC 1.17.4.1): DBAC_RS15600 (WP_015775281.1, 744 aa)
- Udp, Uridine phosphorylase (COG2820; EC 2.4.2.3): DBAC_RS07990 (WP_015773776.1, 339 aa)
Not found in this genome: Udk (COG0572), DeoA (COG0213), NrdB (COG0208), Tdk (COG1435), URH1 (COG1957)
